EMBL GEMs Luteipulveratus mongoliensis MN07 A0370: Nucleotides and nucleic acids
Organism: Luteipulveratus mongoliensis MN07 A0370
4 reactions and 1 gene.
The model file names no subsystems; reactions are grouped by the subsystem or pathway that their identifiers have in BiGG, VMH, KEGG or MetaCyc, so a group may be only a fragment of its pathway.

reaction | equation | compartment | EC | gene rule | PMID
3NUCLE1: 3  nucleotidase  3  AMP | H2O + 3'-AMP => Adenosine + Phosphate | cytosol | 3.1.3.6 | WP_052591648.1 | -
3NUCLE2: 3  nucleotidase  3  UMP | H2O + 3'-UMP => Phosphate + Uridine | cytosol | 3.1.3.6 | WP_052591648.1 | -
3NUCLE3: 3  nucleotidase  3  cMP | H2O + 3'-cmp => Cytidine + Phosphate | cytosol | 3.1.3.6 | WP_052591648.1 | -
3NUCLE4: 3  nucleotidase  guanosine 3  phosphate | H2O + 3'-GMP => Guanosine + Phosphate | cytosol | 3.1.3.6 | WP_052591648.1 | -